MapMan bin: Lipid metabolism > fatty acid biosynthesis > plastidial fatty acid synthase (ptFAS) system > termination of fatty acid chains
Species: Oryza sativa ssp. japonica
Database: MapMan bin assignment (PLAZA 5.0)
Identifier: 5.1.4.7
Parent bin: Lipid metabolism > fatty acid biosynthesis > plastidial fatty acid synthase (ptFAS) system
Child terms with annotated genes: Lipid metabolism > fatty acid biosynthesis > plastidial fatty acid synthase (ptFAS) system > termination of fatty acid chains > oleoyl-ACP thioesterase (FATA) (1); Lipid metabolism > fatty acid biosynthesis > plastidial fatty acid synthase (ptFAS) system > termination of fatty acid chains > palmitoyl-ACP thioesterase (FATB) (4)

Lipid metabolism > fatty acid biosynthesis > plastidial fatty acid synthase (ptFAS) system > termination of fatty acid chains > oleoyl-ACP thioesterase (FATA) (1):
LOC4347505

Lipid metabolism > fatty acid biosynthesis > plastidial fatty acid synthase (ptFAS) system > termination of fatty acid chains > palmitoyl-ACP thioesterase (FATB) (4):
LOC4351056 LOC4341431 LOC4340093 OJ1282_H11.31-1
